Campylobacter ornithocola LMG 29815
===================================

Carbohydrate-active enzymes of this genome, by CAZy family (locus or protein name [GenBank protein]).
Taxonomy ID: 1848766
Lineage: cellular organisms; Bacteria; Pseudomonadati; Campylobacterota; Epsilonproteobacteria; Campylobacterales; Campylobacteraceae; Campylobacter
Glycoside Hydrolases (GH) in 4 proteins; GlycosylTransferases (GT) in 22 proteins; Carbohydrate Esterases (CE) in 1 proteins; Carbohydrate-Binding Modules (CBM) in 3 proteins

GH23
  CORN_0809 (SlT) [QKF57330.1]
GH23+CBM50
  CORN_0736 (MltD) [QKF57259.1]
GH73
  CORN_0059 [QKF56627.1]
GHnc
  CORN_0017 [QKF56587.1]
GT2
  CORN_1314 [QKF57820.1]
  CORN_1301 (WaaV) [QKF57807.1]
GT2+GT2
  CORN_1315 [QKF57821.1]
GT4
  CORN_1324 (PglA) [QKF57830.1]
  CORN_1321 (PglH) [QKF57827.1]
  CORN_1311 (fragment) [QKF57817.1]
  CORN_0306 [QKF56870.1]
  CORN_1322 (PglJ) [QKF57828.1]
GT9
  CORN_1300 (WaaF) [QKF57806.1]
  CORN_1317 (WaaC) [QKF57823.1]
GT19
  CORN_1451 (LpxB) [QKF57953.1]
GT28
  CORN_0847 (MurG) [QKF57367.1]
GT30
  CORN_1065 (KdtA) [QKF57577.1]
GT32
  CORN_1313 [QKF57819.1]
GT42
  CORN_1309 (CstI) [QKF57815.1]
GT51
  CORN_1574 (PbpB) [QKF58065.1]
  CORN_1141 (PbpA) [QKF57652.1]
GT66
  CORN_1323 (PglB) [QKF57829.1]
GT107+GT107
  CORN_0322 (KpsC) [QKF56885.1]
GT119
  CORN_0688 (RodA) [QKF57211.1]
  CORN_0613 (FtsW) [QKF57145.1]
GTnc
  CORN_1397 (PseG) [QKF57899.1]
CE11
  CORN_0220 (LpxC) [QKF56785.1]
CBM47
  CORN_0308 [QKF56872.1]
  CORN_0307 [QKF56871.1]